# Aminoacyl-tRNA biosynthesis - Xanthomonas hortorum pv. gardneri
KEGG pathway xga00970
Organism: Xanthomonas hortorum pv. gardneri (Prokaryotes > Bacteria > other Gammaproteobacteria > Xanthomonas)
The steps and any description are KEGG's general ones. This genome's genes are matched to them by orthology.
Class: Genetic Information Processing > Translation

Reactions
* L-Tyrosine => L-Tyrosyl-tRNA(Tyr). ATP + L-Tyrosine + tRNA(Tyr) <=> AMP + Diphosphate + L-Tyrosyl-tRNA(Tyr) (R02918, EC 6.1.1.1). Catalysed by tyrosyl-tRNA synthetase: BI317_03035.
* L-Alanine => L-Alanyl-tRNA. ATP + L-Alanine + tRNA(Ala) <=> AMP + Diphosphate + L-Alanyl-tRNA (R03038, EC 6.1.1.7). Catalysed by alanyl-tRNA synthetase: BI317_14365.
* L-Arginine => L-Arginyl-tRNA(Arg). ATP + L-Arginine + tRNA(Arg) <=> AMP + Diphosphate + L-Arginyl-tRNA(Arg) (R03646, EC 6.1.1.19). Catalysed by arginyl-tRNA synthetase: BI317_02940.
* L-Asparagine => L-Asparaginyl-tRNA(Asn). ATP + L-Asparagine + tRNA(Asn) <=> AMP + Diphosphate + L-Asparaginyl-tRNA(Asn) (R03648, EC 6.1.1.22). Catalysed by asparaginyl-tRNA synthetase: BI317_15155.
* L-Asparaginyl-tRNA(Asn) => L-Aspartyl-tRNA(Asn). L-Asparaginyl-tRNA(Asn) + L-Glutamate + Orthophosphate + ADP <=> L-Aspartyl-tRNA(Asn) + L-Glutamine + ATP + H2O (R04212, EC 6.3.5.6). Catalysed by aspartyl-tRNA(Asn)/glutamyl-tRNA(Gln) amidotransferase subunit A: BI317_22445.
* L-Cysteine => L-Cysteinyl-tRNA(Cys). ATP + L-Cysteine + tRNA(Cys) <=> AMP + Diphosphate + L-Cysteinyl-tRNA(Cys) (R03650, EC 6.1.1.16). Catalysed by cysteinyl-tRNA synthetase: BI317_11390.
* L-Glutamine => Glutaminyl-tRNA. ATP + L-Glutamine + tRNA(Gln) <=> AMP + Diphosphate + Glutaminyl-tRNA (R03652, EC 6.1.1.18). Catalysed by glutaminyl-tRNA synthetase: BI317_05295.
* Glutaminyl-tRNA => L-Glutamyl-tRNA(Gln). Glutaminyl-tRNA + L-Glutamate + Orthophosphate + ADP <=> L-Glutamyl-tRNA(Gln) + L-Glutamine + ATP + H2O (R03905, EC 6.3.5.7). Catalysed by aspartyl-tRNA(Asn)/glutamyl-tRNA(Gln) amidotransferase subunit A: BI317_22445.
* Glycine => Glycyl-tRNA(Gly). ATP + Glycine + tRNA(Gly) <=> AMP + Diphosphate + Glycyl-tRNA(Gly) (R03654, EC 6.1.1.14). Catalysed by glycyl-tRNA synthetase alpha chain: BI317_01665; glycyl-tRNA synthetase beta chain: BI317_01670.
* L-Histidine => L-Histidyl-tRNA(His). ATP + L-Histidine + tRNA(His) <=> AMP + Diphosphate + L-Histidyl-tRNA(His) (R03655, EC 6.1.1.21). Catalysed by histidyl-tRNA synthetase: BI317_13635.
* L-Isoleucine => L-Isoleucyl-tRNA(Ile). ATP + L-Isoleucine + tRNA(Ile) <=> AMP + Diphosphate + L-Isoleucyl-tRNA(Ile) (R03656, EC 6.1.1.5). Catalysed by isoleucyl-tRNA synthetase: BI317_07295.
* L-Leucine => L-Leucyl-tRNA. ATP + L-Leucine + tRNA(Leu) <=> AMP + Diphosphate + L-Leucyl-tRNA (R03657, EC 6.1.1.4). Catalysed by leucyl-tRNA synthetase: BI317_08685.
* L-Lysine => L-Lysyl-tRNA. ATP + L-Lysine + tRNA(Lys) <=> AMP + Diphosphate + L-Lysyl-tRNA (R03658, EC 6.1.1.6). Catalysed by lysyl-tRNA synthetase, class II: BI317_13390.
* L-Methionine => L-Methionyl-tRNA. ATP + L-Methionine + tRNA(Met) <=> AMP + Diphosphate + L-Methionyl-tRNA (R03659, EC 6.1.1.10). Catalysed by methionyl-tRNA synthetase: BI317_08115.
* L-Methionyl-tRNA + 10-Formyltetrahydrofolate <=> Tetrahydrofolate + N-Formylmethionyl-tRNA (R03940, EC 2.1.2.9). Catalysed by methionyl-tRNA formyltransferase: BI317_03505.
* L-Phenylalanine => L-Phenylalanyl-tRNA(Phe). ATP + L-Phenylalanine + tRNA(Phe) <=> AMP + Diphosphate + L-Phenylalanyl-tRNA(Phe) (R03660, EC 6.1.1.20). Catalysed by phenylalanyl-tRNA synthetase alpha chain: BI317_09505; phenylalanyl-tRNA synthetase beta chain: BI317_09510.
* L-Proline => L-Prolyl-tRNA(Pro). ATP + L-Proline + tRNA(Pro) <=> AMP + Diphosphate + L-Prolyl-tRNA(Pro) (R03661, EC 6.1.1.15). Catalysed by prolyl-tRNA synthetase: BI317_04250.
* L-Serine => L-Seryl-tRNA(Ser). ATP + L-Serine + tRNA(Ser) <=> AMP + Diphosphate + L-Seryl-tRNA(Ser) (R03662, EC 6.1.1.11). Catalysed by seryl-tRNA synthetase: BI317_16965.
* L-Threonine => L-Threonyl-tRNA(Thr). ATP + L-Threonine + tRNA(Thr) <=> AMP + Diphosphate + L-Threonyl-tRNA(Thr) (R03663, EC 6.1.1.3). Catalysed by threonyl-tRNA synthetase: BI317_09485.
* L-Tryptophan => L-Tryptophanyl-tRNA(Trp). ATP + L-Tryptophan + tRNA(Trp) <=> AMP + Diphosphate + L-Tryptophanyl-tRNA(Trp) (R03664, EC 6.1.1.2). Catalysed by tryptophanyl-tRNA synthetase: BI317_02640.
* L-Valine => L-Valyl-tRNA(Val). ATP + L-Valine + tRNA(Val) <=> AMP + Diphosphate + L-Valyl-tRNA(Val) (R03665, EC 6.1.1.9). Catalysed by valyl-tRNA synthetase: BI317_04290.
* L-Aspartate => L-Aspartyl-tRNA(Asp). tRNA(Asp) + L-Aspartate + ATP <=> L-Aspartyl-tRNA(Asp) + Diphosphate + AMP (R05577, EC 6.1.1.12). Catalysed by aspartyl-tRNA synthetase: BI317_17805.
* L-Glutamate => L-Glutamyl-tRNA(Glu). tRNA(Glu) + L-Glutamate + ATP <=> L-Glutamyl-tRNA(Glu) + Diphosphate + AMP (R05578, EC 6.1.1.17). Catalysed by glutamyl-tRNA synthetase: BI317_16425.
* L-Serine => L-Seryl-tRNA(Sec). ATP + L-Serine + tRNA(Sec) <=> AMP + Diphosphate + L-Seryl-tRNA(Sec) (R08218, EC 6.1.1.11). Catalysed by seryl-tRNA synthetase: BI317_16965.

Other genes on the map
* BI317_01330: tRNA-Ala [K14218]
* BI317_10765: tRNA-Ala [K14218]
* BI317_11900: tRNA-Ala [K14218]
* BI317_11910: tRNA-Ala [K14218]
* BI317_03045: tRNA-Ala [K14218]
* BI317_13750: tRNA-Arg [K14219]
* BI317_14325: tRNA-Arg [K14219]
* BI317_14330: tRNA-Arg [K14219]
* BI317_06035: tRNA-Arg [K14219]
* BI317_21920: tRNA-Arg [K14219]
* BI317_09335: tRNA-Asn [K14220]
* BI317_06380: tRNA-Asp [K14221]
* BI317_06385: tRNA-Asp [K14221]
* BI317_12100: tRNA-Cys [K14222]
* BI317_05540: tRNA-Gln [K14223]
* BI317_21260: tRNA-Gln [K14223]
* BI317_11895: tRNA-Glu [K14224]
* BI317_11905: tRNA-Glu [K14224]
* BI317_14165: tRNA-Glu [K14224]
* BI317_18610: tRNA-Gly [K14225]
* BI317_05570: tRNA-Gly [K14225]
* BI317_12095: tRNA-Gly [K14225]
* BI317_12105: tRNA-Gly [K14225]
* BI317_06040: tRNA-His [K14226]
* BI317_01335: tRNA-Ile [K14227]
* BI317_24590: tRNA-Ile [K14227]
* BI317_03050: tRNA-Ile [K14227]
* BI317_06345: tRNA-Leu [K14228]
* BI317_09130: tRNA-Leu [K14228]
* BI317_11885: tRNA-Leu [K14228]
* BI317_12110: tRNA-Leu [K14228]
* BI317_15400: tRNA-Leu [K14228]
* BI317_08490: tRNA-Leu [K14228]
* BI317_06045: tRNA-Lys [K14229]
* BI317_17680: tRNA-Lys [K14229]
* BI317_09205: tRNA-Met [K14230]
* BI317_03580: tRNA-Met [K14230]
* BI317_21255: tRNA-Met [K14230]
* BI317_09660: tRNA-Phe [K14231]
* BI317_11470: tRNA-Pro [K14232]
* BI317_06030: tRNA-Pro [K14232]
* BI317_09525: tRNA-Pro [K14232]
* BI317_06475: tRNA-Ser [K14233]
* BI317_06425: tRNA-Ser [K14233]
* BI317_14355: tRNA-Ser [K14233]
* BI317_16945: tRNA-Ser [K14233]
* BI317_07310: tRNA-Thr [K14234]
* BI317_05575: tRNA-Thr [K14234]
* BI317_02590: tRNA-Thr [K14234]
* BI317_05585: tRNA-Trp [K14235]
* BI317_05565: tRNA-Tyr [K14236]
* BI317_06375: tRNA-Val [K14237]
* BI317_09350: tRNA-Val [K14237]
* BI317_06600: tRNA-Val [K14237]
